GMP biosynthesis in Termitidicoccus mucosus

Class: Purine metabolism. Proteins placed by automatic annotation (unreviewed entries).

Sub-pathway: GMP from XMP (L-Gln route)
Step 1 of 1: GMP synthase (glutamine-hydrolyzing) (EC 6.3.5.2). Genes: guaA (AW736_00520, A0A178IKS4)
  XMP + L-glutamine + ATP + H2O = GMP + L-glutamate + AMP + diphosphate + 2 H(+) [RHEA:11680]
